Organism: Dolichospermum compactum NIES-806. Proteins placed by automatic annotation (unreviewed entries).

Member: acyl phosphate:glycerol-3-phosphate acyltransferase (EC 2.3.1.275). Genes: plsY (NIES806_36830, A0A1Z4V7C2)
  an acyl phosphate + sn-glycerol 3-phosphate = a 1-acyl-sn-glycero-3-phosphate + phosphate [RHEA:34075]
Member: phosphate acyltransferase (EC 2.3.1.274). Genes: plsX (NIES806_18340, A0A1Z4V283)
  a fatty acyl-[ACP] + phosphate = an acyl phosphate + holo-[ACP] [RHEA:42292]

Pathway: phospholipid metabolism (lipid metabolism) in Dolichospermum compactum NIES-806.
